Polypeptide chain elongation in Chelatococcus composti

Class: Protein biosynthesis. Proteins placed by automatic annotation (unreviewed entries).

Other members. Genes: efp (HNQ73_000712, A0A841K8B0)
